Organism: Burkholderia lata. Proteins placed by automatic annotation (unreviewed entries).

Sub-pathway: 2-hydroxy-3-oxobutyl phosphate from D-ribulose 5-phosphate
Step 1 of 1: 3,4-dihydroxy-2-butanone-4-phosphate synthase (EC 4.1.99.12). Genes: ribB (Bcep18194_B1621, Q395X6), ribB (Bcep18194_A6016, Q39D56), ribB (Bcep18194_A4058, Q39IR1)
  D-ribulose 5-phosphate = (2S)-2-hydroxy-3-oxobutyl phosphate + formate + H(+) [RHEA:18457]

Sub-pathway: 5-amino-6-(D-ribitylamino)uracil from GTP
Step 1 of 4: GTP cyclohydrolase II (EC 3.5.4.25). Genes: ribA (Bcep18194_B1027, Q398H0)
  GTP + 4 H2O = 2,5-diamino-6-hydroxy-4-(5-phosphoribosylamino)-pyrimidine + formate + 2 phosphate + 3 H(+) [RHEA:23704]
Step 2 of 4: diaminohydroxyphosphoribosylaminopyrimidine deaminase (EC 3.5.4.26); 5-amino-6-(5-phosphoribosylamino)uracil reductase (EC 1.1.1.193). Genes: Bcep18194_A4064 (Q39IQ5)
  2,5-diamino-6-hydroxy-4-(5-phosphoribosylamino)-pyrimidine + H2O + H(+) = 5-amino-6-(5-phospho-D-ribosylamino)uracil + NH4(+) [RHEA:21868]
  5-amino-6-(5-phospho-D-ribitylamino)uracil + NADP(+) = 5-amino-6-(5-phospho-D-ribosylamino)uracil + NADPH + H(+) [RHEA:17845]

Sub-pathway: riboflavin from 2-hydroxy-3-oxobutyl phosphate and 5-amino-6-(D-ribitylamino)uracil
Step 1 of 2: 6,7-dimethyl-8-ribityllumazine synthase (EC 2.5.1.78). Genes: ribH (Bcep18194_B1525, Q396H2), ribH (Bcep18194_A4057, Q39IR2)
  (2S)-2-hydroxy-3-oxobutyl phosphate + 5-amino-6-(D-ribitylamino)uracil = 6,7-dimethyl-8-(1-D-ribityl)lumazine + phosphate + 2 H2O + H(+) [RHEA:26152]

Pathway: riboflavin biosynthesis (cofactor biosynthesis) in Burkholderia lata.
